MapMan bin: Cell wall organisation > cutin and suberin > export > suberin/cutin lipid exporter (DSO)
Species: Acer truncatum
Database: MapMan bin assignment (PLAZA 5.0)
Identifier: 21.9.4.1
Parent bin: Cell wall organisation > cutin and suberin > export

Genes assigned to this bin (1):
- Atru.chr9.62
